One subsystem of EMBL GEMs Haliscomenobacter hydrossis DSM 1100, a genome-scale metabolic model of Haliscomenobacter hydrossis DSM 1100: 3 reactions and 4 genes.
The model file names no subsystems; reactions are grouped by the subsystem or pathway that their identifiers have in BiGG, VMH, KEGG or MetaCyc, so a group may be only a fragment of its pathway.

- FMN + H2O -> Phosphate + Riboflavin in the cytosol. ACP1 FMN (EC 3.1.3.2), encoded by WP_013767427.1.
- GTP + 3 H2O -> Formate + 2 H+ + Diphosphate + 2 5 Diamino 6 hydroxy 4 5 phosphoribosylamino pyrimidine in the cytosol. GTP cyclohydrolase II, encoded by WP_013767179.1 or WP_013767921.1.
- H+ + H2O + 2 5 Diamino 6 hydroxy 4 5 phosphoribosylamino pyrimidine -> 5-Amino-6-(5'-phosphoribosylamino)uracil + Ammonium in the cytosol. Diaminohydroxyphosphoribosylaminopyrimidine deaminase, encoded by WP_013762549.1.

Subsystem: Riboflavin metabolism